Organism: Spinactinospora alkalitolerans. Proteins placed by automatic annotation (unreviewed entries).

Sub-pathway: (S)-ureidoglycolate from allantoate (aminidohydrolase route)
Step 1 of 1: allantoicase (EC 3.5.3.4). Genes: alc (HDA32_004177, A0A852U0H9)
  allantoate + H2O = (S)-ureidoglycolate + urea [RHEA:11016]

Pathway: (S)-allantoin degradation (nitrogen metabolism) in Spinactinospora alkalitolerans.
